Basfia succiniciproducens JF4142
================================

Carbohydrate-active enzymes of this genome, by CAZy family (locus or protein name [GenBank protein]).
Taxonomy ID: 653940
Lineage: cellular organisms; Bacteria; Pseudomonadati; Pseudomonadota; Gammaproteobacteria; Pasteurellales; Pasteurellaceae; Basfia
Glycoside Hydrolases (GH) in 21 proteins; GlycosylTransferases (GT) in 35 proteins; Polysaccharide Lyases (PL) in 2 proteins; Carbohydrate Esterases (CE) in 3 proteins; Carbohydrate-Binding Modules (CBM) in 5 proteins

GH2 (2): ACTUM7_01850 [XZG79696.1]; ACTUM7_01585 [XZG79648.1]
GH3 (1): ACTUM7_10635 (NagZ) [XZG79279.1]
GH13 (2): ACTUM7_03800 (TreC) [XZG80052.1]; ACTUM7_07595 [XZG78714.1]
GH20 (1): ACTUM7_03270 [XZG79951.1]
GH23 (3): ACTUM7_06270 (MltF) [XZG80369.1]; ACTUM7_05135 [XZG80294.1]; ACTUM7_10280 (MltC) [XZG79209.1]
GH24 (2): ACTUM7_01440 [XZG79623.1]; ACTUM7_06585 [XZG78525.1]
GH31 (1): ACTUM7_00280 [XZG79406.1]
GH32 (1): ACTUM7_02330 [XZG80333.1]
GH36 (1): ACTUM7_03770 [XZG80046.1]
GH77 (2): ACTUM7_03325 (MalQ) [XZG79962.1]; ACTUM7_07610 (MalQ) [XZG78717.1]
GH102 (1): ACTUM7_04645 (MltA) [XZG80201.1]
GH103 (1): ACTUM7_02290 [XZG79773.1]
GT2 (8): ACTUM7_02295 [XZG79774.1]; ACTUM7_03275 (PgaC) [XZG79952.1]; ACTUM7_00625 [XZG79470.1]; ACTUM7_10880 [XZG79316.1]; ACTUM7_00915 [XZG79527.1]; ACTUM7_00885 [XZG79521.1]; ACTUM7_02300 [XZG79775.1]; ACTUM7_00905 [XZG79525.1]
GT4 (3): ACTUM7_04800 [XZG80231.1]; ACTUM7_04805 [XZG80232.1]; ACTUM7_04790 [XZG80229.1]
GT5 (1): ACTUM7_03305 (GlgA) [XZG79958.1]
GT9 (5): ACTUM7_08455 (RfaC) [XZG78875.1]; ACTUM7_08465 (WaaF) [XZG78876.1]; ACTUM7_07195 [XZG78636.1]; ACTUM7_10915 [XZG79323.1]; ACTUM7_10885 [XZG79317.1]
GT19 (1): ACTUM7_10765 (LpxB) [XZG79302.1]
GT25 (2): ACTUM7_02310 [XZG79777.1]; ACTUM7_10920 [XZG79324.1]
GT28 (1): ACTUM7_05565 (MurG) [XZG78337.1]
GT30 (1): ACTUM7_07145 (WaaA) [XZG78627.1]
GT32 (1): ACTUM7_00025 [XZG79362.1]
GT35 (2): ACTUM7_03300 [XZG79957.1]; ACTUM7_07605 (MalP) [XZG78716.1]
GT41 (1): ACTUM7_08405 [XZG78865.1]
GT51 (3): ACTUM7_04155 (MrcB) [XZG80115.1]; ACTUM7_07250 [XZG78647.1]; ACTUM7_05145 (MtgA) [XZG80296.1]
GT111 (1): ACTUM7_00920 [XZG79528.1]
GT119 (2): ACTUM7_06380 (RodA) [XZG78486.1]; ACTUM7_05570 (FtsW) [XZG78338.1]
GT121 (1): ACTUM7_09935 [XZG79143.1]
GT129 (1): ACTUM7_02305 [XZG79776.1]
GTnc (1): ACTUM7_10925 [XZG79325.1]
PL9 (1): ACTUM7_05930 [XZG78404.1]
PL22 (1): ACTUM7_05920 [XZG78402.1]
CE4+GH153 (1): ACTUM7_03280 (PgaB) [XZG79953.1]
CE9 (1): ACTUM7_08220 (NagA) [XZG78828.1]
CE11 (1): ACTUM7_05535 (LpxC) [XZG78331.1]
CBM48+GH13 (2): ACTUM7_03320 (GlgB) [XZG79961.1]; ACTUM7_03315 (GlgX) [XZG79960.1]
CBM50 (2): ACTUM7_06455 (LysM) [XZG78501.1]; ACTUM7_08490 (NlpD) [XZG78879.1]
CBM50+CBM50+CBM50+CBM50 (1): ACTUM7_04895 [XZG80248.1]